Organism: Mangrovibacter phragmitis. Proteins placed by automatic annotation (unreviewed entries).

Other members. Genes: efp (A9B99_08350, A0A1B7L1P3)

Pathway: polypeptide chain elongation (protein biosynthesis) in Mangrovibacter phragmitis.
